Organism: Zea mays
Source: MapMan bin assignment (MapMan store resource 537)

NADH:cytochrome-b5 reductase (2):
LOC100126901 LOC100191335

Shuttle hemoprotein (10):
LOC109943550, LOC100216924, LOC109943508, LOC103627487, LOC100383035, LOC100272754, LOC103625878, LOC100381910, Zm00001d035685, LOC100273958

MapMan bin: Cell wall organisation > cutin and suberin > cuticular lipid formation > alkane-forming pathway > CER1-CER3 alkane-forming complex > electron supply module
Identifier: 21.9.1.7.1.3
Parent bin: Cell wall organisation > cutin and suberin > cuticular lipid formation > alkane-forming pathway > CER1-CER3 alkane-forming complex
Child terms with annotated genes: Cell wall organisation > cutin and suberin > cuticular lipid formation > alkane-forming pathway > CER1-CER3 alkane-forming complex > electron supply module > NADH:cytochrome-b5 reductase (CBR) (2); Cell wall organisation > cutin and suberin > cuticular lipid formation > alkane-forming pathway > CER1-CER3 alkane-forming complex > electron supply module > electron shuttle hemoprotein (Cyt-b5) (10)
